AGORA2 Lactobacillus casei ERR2221291: Exchange/demand reaction
Organism: Lactobacillus casei ERR2221291
162 reactions and 114 genes.
Reactions are grouped by the subsystem they have in other AGORA2 strains.

reaction | equation | compartment | EC | gene rule | PMID
Demand for ATP, Cytosolic | ATP + H2O -> ADP + H+ + phosphate | cytoplasm | - | - | -
DNA replication | -> DNA replication | cytoplasm | - | ERR2221291.contigs.RAST.CDS.651 and ERR2221291.contigs.RAST.CDS.2474 and ERR2221291.contigs.RAST.CDS.1391 and ERR2221291.contigs.RAST.CDS.2687 and ERR2221291.contigs.RAST.CDS.657 and ERR2221291.contigs.RAST.CDS.658 and ERR2221291.contigs.RAST.CDS.1398 and ERR2221291.contigs.RAST.CDS.2688 and ERR2221291.contigs.RAST.CDS.652 and ERR2221291.contigs.RAST.CDS.920 and (ERR2221291.contigs.RAST.CDS.2395 or ERR2221291.contigs.RAST.CDS.441 or ERR2221291.contigs.RAST.CDS.1564) and ERR2221291.contigs.RAST.CDS.2696 and ERR2221291.contigs.RAST.CDS.2726 and ERR2221291.contigs.RAST.CDS.2733 and ERR2221291.contigs.RAST.CDS.2725 and ERR2221291.contigs.RAST.CDS.2715 and unknown gene and ERR2221291.contigs.RAST.CDS.2590 and (ERR2221291.contigs.RAST.CDS.660 or ERR2221291.contigs.RAST.CDS.662) and ERR2221291.contigs.RAST.CDS.2766 and ERR2221291.contigs.RAST.CDS.919 and unknown gene and ERR2221291.contigs.RAST.CDS.2494 | -
Protein biosynthesis | -> Protein biosynthesis | cytoplasm | - | ERR2221291.contigs.RAST.CDS.2588 and ERR2221291.contigs.RAST.CDS.2455 and ERR2221291.contigs.RAST.CDS.2482 and ERR2221291.contigs.RAST.CDS.1108 and ERR2221291.contigs.RAST.CDS.661 and ERR2221291.contigs.RAST.CDS.2589 and ERR2221291.contigs.RAST.CDS.1447 and ERR2221291.contigs.RAST.CDS.205 and ERR2221291.contigs.RAST.CDS.1130 and ERR2221291.contigs.RAST.CDS.2397 and ERR2221291.contigs.RAST.CDS.1120 and ERR2221291.contigs.RAST.CDS.2475 and ERR2221291.contigs.RAST.CDS.1122 and ERR2221291.contigs.RAST.CDS.2428 and ERR2221291.contigs.RAST.CDS.1202 and ERR2221291.contigs.RAST.CDS.1123 and ERR2221291.contigs.RAST.CDS.2504 and ERR2221291.contigs.RAST.CDS.3013 and ERR2221291.contigs.RAST.CDS.2738 and ERR2221291.contigs.RAST.CDS.1116 and ERR2221291.contigs.RAST.CDS.1118 and ERR2221291.contigs.RAST.CDS.1173 and ERR2221291.contigs.RAST.CDS.1145 and ERR2221291.contigs.RAST.CDS.1101 and ERR2221291.contigs.RAST.CDS.2573 and ERR2221291.contigs.RAST.CDS.1110 and ERR2221291.contigs.RAST.CDS.2453 and ERR2221291.contigs.RAST.CDS.1121 and ERR2221291.contigs.RAST.CDS.1139 and ERR2221291.contigs.RAST.CDS.1098 and ERR2221291.contigs.RAST.CDS.2370 and ERR2221291.contigs.RAST.CDS.1085 and ERR2221291.contigs.RAST.CDS.1119 and ERR2221291.contigs.RAST.CDS.2500 and ERR2221291.contigs.RAST.CDS.923 and ERR2221291.contigs.RAST.CDS.1112 and ERR2221291.contigs.RAST.CDS.2578 and ERR2221291.contigs.RAST.CDS.2841 and ERR2221291.contigs.RAST.CDS.1114 and ERR2221291.contigs.RAST.CDS.1407 and ERR2221291.contigs.RAST.CDS.922 and ERR2221291.contigs.RAST.CDS.1408 and ERR2221291.contigs.RAST.CDS.1131 and ERR2221291.contigs.RAST.CDS.1106 and ERR2221291.contigs.RAST.CDS.1100 and ERR2221291.contigs.RAST.CDS.924 and ERR2221291.contigs.RAST.CDS.1442 and unknown gene and ERR2221291.contigs.RAST.CDS.2516 and ERR2221291.contigs.RAST.CDS.1107 and ERR2221291.contigs.RAST.CDS.1113 and ERR2221291.contigs.RAST.CDS.2572 and ERR2221291.contigs.RAST.CDS.2403 and ERR2221291.contigs.RAST.CDS.1414 and ERR2221291.contigs.RAST.CDS.2763 and ERR2221291.contigs.RAST.CDS.663 and ERR2221291.contigs.RAST.CDS.1102 and (ERR2221291.contigs.RAST.CDS.488 or ERR2221291.contigs.RAST.CDS.1043) and ERR2221291.contigs.RAST.CDS.2402 and ERR2221291.contigs.RAST.CDS.1086 and ERR2221291.contigs.RAST.CDS.1109 and ERR2221291.contigs.RAST.CDS.2849 and ERR2221291.contigs.RAST.CDS.1117 and ERR2221291.contigs.RAST.CDS.650 and ERR2221291.contigs.RAST.CDS.1940 and ERR2221291.contigs.RAST.CDS.2251 and ERR2221291.contigs.RAST.CDS.1125 and ERR2221291.contigs.RAST.CDS.2765 and ERR2221291.contigs.RAST.CDS.2809 and ERR2221291.contigs.RAST.CDS.2427 and ERR2221291.contigs.RAST.CDS.2608 and ERR2221291.contigs.RAST.CDS.1111 and ERR2221291.contigs.RAST.CDS.1188 and ERR2221291.contigs.RAST.CDS.1124 and ERR2221291.contigs.RAST.CDS.416 and ERR2221291.contigs.RAST.CDS.1115 and ERR2221291.contigs.RAST.CDS.2274 | -
RNA transcription | -> RNA transcription | cytoplasm | - | ERR2221291.contigs.RAST.CDS.2024 and ERR2221291.contigs.RAST.CDS.2025 and (ERR2221291.contigs.RAST.CDS.175 or ERR2221291.contigs.RAST.CDS.1135 or ERR2221291.contigs.RAST.CDS.1207) and ERR2221291.contigs.RAST.CDS.2526 and ERR2221291.contigs.RAST.CDS.649 and ERR2221291.contigs.RAST.CDS.2712 and ERR2221291.contigs.RAST.CDS.2503 and ERR2221291.contigs.RAST.CDS.2493 and unknown gene and ERR2221291.contigs.RAST.CDS.1099 and ERR2221291.contigs.RAST.CDS.1134 and ERR2221291.contigs.RAST.CDS.2591 and unknown gene | -
Boundary reactions, cytoplasm, leaves the system: 4-Hydroxy-benzyl alcohol; 5-deoxyribose; glycolaldehyde; Hydroquinone; Biotin; L-homocysteine; KDO(2)-lipid IV(A) with laurate; teichuronic acid (GlcA + GalNac, 45 repeating unit).
Boundary reactions, cytoplasm, both ways: 4,5-dihydroxy-2,3-pentanedione; Produced biomass; Peptidoglycan polymer (n-1 subunits).
Boundary reactions, extracellular, both ways: meso-2,6-Diaminoheptanedioate; 2-Dehydro-3-deoxy-D-gluconate; 4-Aminobutanoate; 4-Aminobenzoate; 4-hydroxybenzoate; 5-Methyltetrahydrofolate; L-cysteate(1-); Acetate; Acetaldehyde; N-acetyl-D-glucosamine; D-alanine; L-alanine; L-alanyl-L-aspartate; L-alanyl-L-glutamine; L-alanyl-L-glutamate; L-alanylglycine; L-alanyl-L-histidine; L-alanyl-L-leucine; L-alanyl-L-threonine; L-arabinose; Arbutin; L-arginine; Arsenobetaine; L-asparagine; L-aspartate; Biotin; butanesulfonate; calcium(2+); Cadmium; cellobiose; L-cysteinylglycine; Choline; Choline sulfate; Chloride; Carbon dioxide; Co2+; L-Carnitine; crotonobetaine; Cu2+; L-cysteine; Dextrin; 2-deoxy-D-ribose; ethanesulfonate; Ethanol; Fe2+; Fe3+; Folate; Formate; D-Fructose; galactitol; D-Glucosamine; gamma-butyrobetaine; D-glucose; D-gluconate; L-glutamine; L-glutamate; Glycine; Glycyl-L-asparagine; Glycyl-L-aspartate; glycine betaine; Glycerol; Glycerol 3-phosphate; Gly-Cys; Glycyl-L-glutamine; Glycyl-L-glutamate; Glycylleucine; Glycyl-L-methionine; Glycylphenylalanine; Glycylproline; Glycyl-L-tyrosine; proton; Water; hexanesulfonate; Hg2+; L-histidine; L-isoleucine; myo-inositol; Isethionic acid; potassium; Kestose (2 fru, 1 glc inulin-type fructo-oligosaccharide); Kestopentaose (4 fru, 1 glc inulin-type fructo-oligosaccharide); Kestotetraose (3 fru, 1 glc inulin-type fructo-oligosaccharide); D-lactate; L-lactate; Lactose; L-leucine; L-lysine; Maltose; Maltohexaose; maltotriose; D-Mannose; Melibiose; D-Methionine; L-methionine; L-methionyl-L-alanine; L-methionine-R-sulfoxide; L-Methionine Sulfoxide; magnesium; Mn2+; D-Mannitol; 3-(n-Morpholino)Propanesulfonic Acid; Menaquinone 7; methanesulfonate; Sodium; Nicotinate; Nicotinamide; Ammonium; Nitrate; O2; octadecanoate (n-C18:0); Orotate; Lead; L-phenylalanine; Protoheme; hydrogenphosphate; (R)-Pantothenate; L-proline; Putrescine; Pyridoxamine; Pyridoxal; Pyridoxine; D-ribose; Riboflavin; Salicin; D-glucitol; D-serine; L-serine; sulfate; Spermidine; Stachyose; Succinate; Sucrose; sulfoacetate; D-tagatose; Taurine; 5,6,7,8-Tetrahydrofolate; Thiamin; L-threonine; Trehalose; L-tryptophan; L-tyrosine; uracil; Urea; L-valine; Xanthine; aldehydo-D-xylose; Zinc.